Taurine and hypotaurine metabolism - Aggregatibacter segnis
KEGG pathway aseg00430
Organism: Aggregatibacter segnis (Prokaryotes > Bacteria > other Gammaproteobacteria > Aggregatibacter)
Genes are placed on KEGG's reference pathway by orthology. The organism may not use every step.
Class: Metabolism > Metabolism of other amino acids

[Phosphate acetyltransferase-acetate kinase pathway, acetyl-CoA => acetate (module M00579, complete in this genome)]
(1) Acetyl-CoA <=> Acetyl phosphate. Acetyl-CoA + Orthophosphate <=> CoA + Acetyl phosphate (R00230, EC 2.3.1.8). Catalysed by phosphate acetyltransferase: pta (NCTC10977_01310).
(2) Acetyl phosphate <=> Acetate. ATP + Acetate <=> ADP + Acetyl phosphate (R00315, EC 2.7.2.1). Catalysed by acetate kinase: ackA (NCTC10977_01311).

[Modules complete in this genome]
Phosphate acetyltransferase-acetate kinase pathway, acetyl-CoA => acetate (M00579)
